Nitrogen metabolism - Pseudomonas ogarae SWRI108
KEGG pathway pza00910
Organism: Pseudomonas ogarae SWRI108 (Prokaryotes > Bacteria > other Gammaproteobacteria > Pseudomonas)
Derived from the reference map by orthology, which does not show that the pathway is active here.
Class: Metabolism > Energy metabolism

The biological process of the nitrogen cycle is a complex interplay among different microorganisms catalyzing different reactions, where nitrogen is found in various oxidation states ranging from +5 in nitrate to -3 in ammonia. The core nitrogen cycle involves four reduction pathways and two oxidation pathways. Nitrogen fixation is the process of reducing atmospheric molecular nitrogen to ammonia, a biologically useful reduced form incorporated into amino acids and other vital compounds. The ability of fixing atmospheric nitrogen by the nitrogenase enzyme complex is present in restricted prokaryotes (diazotrophs). The other reduction pathways are assimilatory nitrate reduction and dissimilatory nitrate reduction both for conversion to ammonia, and denitrification. Denitrification is a respiration in which nitrate or nitrite is reduced as a terminal electron acceptor under low oxygen or anoxic conditions, producing gaseous nitrogen compounds (N2, NO and N2O) to the atmosphere. The two oxidation pathways are nitrification and anaerobic ammonium oxidation (anammox). Nitrification is the oxidation of ammonia (NH3) with oxygen into nitrite followed by the oxidation of nitrite into nitrate. The first step is performed by ammonia-oxidizing microorganisms (e.g., Nitrosomonas and Nitrosococcus) and the second step by nitrite-oxidizing microorganisms (e.g., Nitrobacter). Anammox is a biochemical process of oxidizing ammonium (NH4+) into dinitrogen gas (N2) using nitrite as an electron acceptor. It occurs in the anammoxosome, a membrane bound compartment inside the cytoplasm, of anammox bacteria (e.g., Planctomycetes).

[Denitrification, nitrate => nitrogen (module M00529, complete in this genome)]
1) Nitrate <=> Nitrite. Nitrite + Acceptor + H2O <=> Nitrate + Reduced acceptor (R00798, EC 1.7.99.-). Catalysed by nitrate reductase / nitrite oxidoreductase, alpha subunit: HU749_016965; nitrate reductase / nitrite oxidoreductase, beta subunit: narH (HU749_016960); assimilatory nitrate reductase catalytic subunit: HU749_010055; nitrate reductase gamma subunit: narI (HU749_016950); nitrate reductase (cytochrome): napA (HU749_012185); nitrate reductase (cytochrome), electron transfer subunit: HU749_012180.
* Alternative to step 1: Nitrate => Nitrite. 2 Ferrocytochrome + Nitrate <=> 2 Ferricytochrome + Nitrite + H2O (R03071, EC 1.9.6.1). Catalysed by nitrate reductase (cytochrome): napA.
2) Nitrite => Nitric oxide. Nitric oxide + H2O + Ferricytochrome c <=> Nitrite + Ferrocytochrome c + H+ (R00783, EC 1.7.2.1). Catalysed by nitrite reductase (NO-forming) / hydroxylamine reductase: HU749_017095. Alternatively: Nitric oxide + H2O + Oxidized azurin <=> Nitrite + Reduced azurin + H+ (R00785, EC 1.7.2.1). Catalysed by nitrite reductase (NO-forming) / hydroxylamine reductase: HU749_017095.
3) Nitric oxide => Nitrous oxide. 2 Nitric oxide + 2 Ferrocytochrome c + 2 H+ <=> Nitrous oxide + 2 Ferricytochrome c + H2O (R00294, EC 1.7.2.5). Catalysed by nitric oxide reductase subunit C: HU749_012235, HU749_017075; nitric oxide reductase subunit B: HU749_012230, HU749_017070.
4) Nitrous oxide => Nitrogen. Nitrogen + 2 Ferricytochrome c + H2O <=> Nitrous oxide + 2 Ferrocytochrome c + 2 H+ (R02804, EC 1.7.2.4). Catalysed by nitrous-oxide reductase: HU749_012250, HU749_015310.

[Dissimilatory nitrate reduction, nitrate => ammonia (module M00530, complete in this genome)]
1) Nitrate => Nitrite. Reaction R00798 (HU749_016965, narH, HU749_010055, narI, napA, HU749_012180), as in step 1 of module M00529. Alternatively: Nitrate + Hydroquinone <=> Nitrite + Quinone + H2O (R09497, EC 1.7.5.1). Catalysed by nitrate reductase / nitrite oxidoreductase, alpha subunit: HU749_016965; nitrate reductase / nitrite oxidoreductase, beta subunit: narH; nitrate reductase gamma subunit: narI. Alternatively: Reaction R03071 (napA), as in the alternative to step 1 of module M00529.
2) Nitrite => Ammonia. Ammonia + 3 NAD+ + 2 H2O <=> Nitrite + 3 NADH + 3 H+ (R00787, EC 1.7.1.15, 1.7.1.4). Catalysed by nitrite reductase (NADH) large subunit: nirB (HU749_016045); nitrite reductase (NADH) small subunit: nirD (HU749_016040); nitrite reductase [NAD(P)H] small subunit: nirD (HU749_010060); nitrite reductase [NAD(P)H] large subunit: nirB (HU749_010065).

[Further reactions]
* Nitrite => Ammonia. Ammonia + 3 NADP+ + 2 H2O <=> Nitrite + 3 NADPH + 3 H+ (R00789, EC 1.7.1.4). Catalysed by nitrite reductase [NAD(P)H] small subunit: nirD; nitrite reductase [NAD(P)H] large subunit: nirB.
* Carbamoyl phosphate => Carbamate. ATP + Carbamate <=> ADP + Carbamoyl phosphate (R01395, EC 2.7.2.2). Catalysed by carbamate kinase: arcC (HU749_007545).
* Ammonia => L-Glutamine. ATP + L-Glutamate + Ammonia <=> ADP + Orthophosphate + L-Glutamine (R00253, EC 6.3.1.2). Catalysed by glutamine synthetase: glnA (HU749_002800), HU749_008405, HU749_011100, glnT (HU749_012790), HU749_022705, HU749_028555, HU749_028565.
* L-Glutamate <=> Ammonia. L-Glutamate + NAD+ + H2O <=> 2-Oxoglutarate + Ammonia + NADH + H+ (R00243, EC 1.4.1.2). Catalysed by glutamate dehydrogenase: HU749_017460.
* L-Glutamate <=> Ammonia. L-Glutamate + NADP+ + H2O <=> 2-Oxoglutarate + Ammonia + NADPH + H+ (R00248, EC 1.4.1.13). Catalysed by glutamate synthase (NADPH) large chain: gltB (HU749_003135); glutamate synthase (NADPH) small chain: HU749_003140.
* L-Glutamine => L-Glutamate. 2 L-Glutamate + NADP+ <=> L-Glutamine + 2-Oxoglutarate + NADPH + H+ (R00114, EC 1.4.1.13). Catalysed by glutamate synthase (NADPH) large chain: gltB; glutamate synthase (NADPH) small chain: HU749_003140.
* CO2 => HCO3-. HCO3- + H+ <=> CO2 + H2O (R10092, EC 4.2.1.1). Catalysed by carbonic anhydrase: HU749_001385, can (HU749_025150).
* Hydroxylamine => Ammonia. Ammonia + NAD+ + H2O <=> Hydroxylamine + NADH + H+ (R00143, EC 1.7.99.1). Catalysed by nitrite reductase (NO-forming) / hydroxylamine reductase: HU749_017095.
* 2-Nitropropane => Nitrite. Ethylnitronate + Oxygen + Reduced FMN <=> Acetaldehyde + Nitrite + FMN + H2O (R00025, EC 1.13.12.16). Catalysed by nitronate monooxygenase: HU749_018365, HU749_027055.
* Formamide => Ammonia + Formate. Formamide + H2O <=> Formate + Ammonia (R00524, EC 3.5.1.49). Catalysed by formamidase: HU749_019540.
* Nitrile => Ammonia. Nitrile + 2 H2O <=> Carboxylate + Ammonia (R00540, EC 3.5.5.1). Catalysed by nitrilase: HU749_014440.

[Other genes on the map]
* HU749_010075: NarK/NasA family nitrate transporter [K02575]
* HU749_016970: NarK family nitrate/nitrite MFS transporter [K02575]
* HU749_016975: NarK/NasA family nitrate transporter [K02575]

[Compounds on the reference map, across all species]
Oxygen; CO2; Ammonia; L-Glutamate; Formate; L-Glutamine; Nitrite; Carbamoyl phosphate; Hydroxylamine; Nitrate; HCO3-; Formamide; Nitric oxide; Nitrogen; Nitrile; Nitrous oxide; Cyanate; Carbamate; Hydrazine; Nitroalkane

[Modules complete in this genome]
* Denitrification, nitrate => nitrogen (M00529)
* Assimilatory nitrate reduction, nitrate => ammonia (M00531)
* Dissimilatory nitrate reduction, nitrate => ammonia (M00530)

[Related pathways]
* Arginine biosynthesis; Alanine, aspartate and glutamate metabolism; Cyanoamino acid metabolism; Glyoxylate and dicarboxylate metabolism; Methane metabolism; Other carbon fixation pathways
